One subsystem of EMBL GEMs Phoenicibacter massiliensis Marseille P3241, a genome-scale metabolic model of Phoenicibacter massiliensis Marseille P3241: 5 reactions and 1 gene.
The model file names no subsystems; reactions are grouped by the subsystem or pathway that their identifiers have in BiGG, VMH, KEGG or MetaCyc, so a group may be only a fragment of its pathway.

- H2O + Two disacharide linked murein units, tripeptide crosslinked tetrapeptide (A2pm->D-ala) (middle of chain) => Two linked disacharide tetrapeptide and tripeptide murein units (uncrosslinked, middle of chain) in the periplasm. Murein D,D-endopeptidase (murein3px4p) (periplasm), no gene assigned.
- Two linked disacharide tetrapeptide and tripeptide murein units (uncrosslinked, middle of chain) => N-Acetyl-D-glucosamine(anhydrous)N-Acetylmuramyl-tripeptide + N-Acetyl-D-glucosamine(anhydrous)N-Acetylmuramyl-tetrapeptide in the periplasm. Murein lytic transglycosylase (murein4p3p) (periplasm), no gene assigned.
- N-Acetyl-D-glucosamine(anhydrous)N-Acetylmuramyl-tripeptide + H2O => L-alanine-D-glutamate-meso-2,6-diaminoheptanedioate + N-Acetyl-D-glucosamine(anhydrous)N-Acetylmuramic acid in the periplasm. N-Acetyl-D-glucosamine(anhydrous)N-Acetylmuramyl-tripeptide amidase (periplasm), encoded by WP_079535797.1.
- N-Acetyl-D-glucosamine(anhydrous)N-Acetylmuramyl-tetrapeptide + H2O => L-alanine-D-glutamate-meso-2,6-diaminoheptanedioate-D-alanine + N-Acetyl-D-glucosamine(anhydrous)N-Acetylmuramic acid in the periplasm. N-Acetyl-D-glucosamine(anhydrous)N-Acetylmuramyl-tetrapeptide amidase (periplasm), encoded by WP_079535797.1.
- H2O + Two disacharide linked murein units, pentapeptide corsslinked tripeptide (A2pm->A2pm) (middle of chain) => Two linked disacharide pentapeptide and tripeptide murein units (uncrosslinked, middle of chain) in the periplasm. Murein L,D-endopeptidase (murein5px3p) (periplasm), no gene assigned.

Subsystem: Murein Recycling